Carbohydrate-active enzymes of one genome, by CAZy family (locus or protein name [GenBank protein]).
Glycoside Hydrolases (GH) in 76 proteins; GlycosylTransferases (GT) in 42 proteins; Carbohydrate Esterases (CE) in 5 proteins; Carbohydrate-Binding Modules (CBM) in 13 proteins

GH1
  P0H77_17495 [WES67398.1]
  P0H77_16875 [WES67283.1]
  P0H77_11635 [WES66341.1]
  P0H77_15580 [WES67053.1]
  P0H77_17795 [WES67454.1]
  P0H77_00225 [WES68473.1]
  P0H77_08225 [WES69949.1]
  P0H77_04310 [WES69239.1]
GH2
  P0H77_01775 [WES68768.1]
GH3
  P0H77_14300 (BglX) [WES66816.1]
  P0H77_09535 (NagZ) [WES70191.1]
GH4
  P0H77_15815 [WES67099.1]
  P0H77_22500 [WES68307.1]
  P0H77_00105 [WES68450.1]
  P0H77_08115 [WES69927.1]
  P0H77_09965 [WES70272.1]
  P0H77_21540 [WES68144.1]
GH5
  P0H77_16660 [WES67247.1]
GH8
  P0H77_01345 [WES68683.1]
GH13
  P0H77_13330 (AmyA) [WES66642.1]
  P0H77_16960 (TreY) [WES70722.1]
  P0H77_10235 [WES70321.1]
  P0H77_03070 (TreC) [WES69014.1]
  P0H77_01135 [WES68644.1]
  P0H77_19480 [WES67765.1]
GH15
  P0H77_17640 [WES67426.1]
  P0H77_18865 [WES67647.1]
GH18+CBM5
  P0H77_04195 [WES69219.1]
  P0H77_04255 [WES69229.1]
GH19+CBM73
  P0H77_05135 [WES69395.1]
GH23
  P0H77_15965 (MltF) [WES67127.1]
  P0H77_12475 (EmtA) [WES66492.1]
  P0H77_04030 (SltY) [WES69189.1]
  P0H77_18105 (MltC) [WES70730.1]
GH23+CBM50+CBM50
  P0H77_05255 (MltD) [WES69413.1]
GH24
  P0H77_01405 [WES68695.1]
  P0H77_16430 [WES70716.1]
  P0H77_03800 [WES70578.1]
GH25
  P0H77_20510 [WES67960.1]
GH28
  P0H77_05670 [WES69482.1]
GH31
  P0H77_18125 [WES67516.1]
  P0H77_14575 [WES66868.1]
  P0H77_00535 (YicI) [WES68530.1]
GH36
  P0H77_15730 [WES67082.1]
  P0H77_22520 [WES68311.1]
GH37
  P0H77_12455 [WES66488.1]
  P0H77_01415 [WES68697.1]
GH38
  P0H77_07700 (MngB) [WES69853.1]
  P0H77_22440 [WES68296.1]
GH43
  P0H77_04695 [WES69313.1]
  P0H77_05895 [WES69524.1]
GH43+CBM91
  P0H77_22625 [WES68331.1]
GH65
  P0H77_10270 [WES70328.1]
GH73
  P0H77_09400 (FlgJ) [WES70167.1]
GH77
  P0H77_01925 (MalQ) [WES68797.1]
GH88
  P0H77_22595 [WES68325.1]
  P0H77_19010 [WES67676.1]
GH102
  P0H77_17355 (MltA) [WES67373.1]
GH103
  P0H77_16795 (MltB) [WES67268.1]
GH105
  P0H77_13005 [WES66590.1]
GH108
  P0H77_04185 [WES69217.1]
GH125
  P0H77_05900 [WES69525.1]
GH127
  P0H77_15025 [WES66953.1]
  P0H77_01065 [WES68632.1]
GH130
  P0H77_19475 [WES67764.1]
GH154
  P0H77_19020 [WES70736.1]
GH172
  P0H77_06030 [WES69551.1]
GH186
  P0H77_09245 (MdoG) [WES70137.1]
  P0H77_10740 [WES70407.1]
GHnc
  P0H77_18510 [WES67583.1]
  P0H77_01140 [WES68645.1]
  P0H77_09475 (YceG) [WES70180.1]
GT1
  P0H77_12145 [WES66432.1]
  P0H77_05610 [WES69471.1]
GT2
  P0H77_13875 (WcaE) [WES66736.1]
  P0H77_12155 [WES66434.1]
  P0H77_13735 [WES66710.1]
  P0H77_13895 (WcaA) [WES66740.1]
  P0H77_13805 [WES66723.1]
  P0H77_13745 (fragment) [WES66712.1]
  P0H77_09250 (MdoH) [WES70138.1]
  P0H77_22675 [WES68341.1]
  P0H77_01325 (BcsA) [WES68681.1]
  P0H77_00905 [WES68600.1]
  P0H77_00945 [WES68608.1]
GT4
  P0H77_13820 (WcaL) [WES66726.1]
  P0H77_13850 (WcaI) [WES66732.1]
  P0H77_13740 [WES66711.1]
  P0H77_00880 [WES68595.1]
GT5
  P0H77_01865 (GlgA) [WES68786.1]
GT8
  P0H77_00900 [WES68599.1]
  P0H77_00895 [WES68598.1]
GT9
  P0H77_00885 (RfaQ) [WES68596.1]
  P0H77_00915 (RfaC) [WES68602.1]
  P0H77_00920 (RfaF) [WES68603.1]
GT19
  P0H77_05115 (LpxB) [WES69391.1]
GT20
  P0H77_13120 (OtsA) [WES66608.1]
GT26
  P0H77_21930 (WecG) [WES68205.1]
GT28
  P0H77_04595 (MurG) [WES69293.1]
GT30
  P0H77_00875 (WaaA) [WES68594.1]
GT35
  P0H77_01870 (GlgP) [WES68787.1]
  P0H77_01920 (MalP) [WES68796.1]
GT51
  P0H77_15800 (PbpC) [WES67096.1]
  P0H77_04950 (MrcB) [WES69358.1]
  P0H77_02020 (MrcA) [WES68816.1]
  P0H77_20290 (MtgA) [WES67917.1]
GT52
  P0H77_00165 [WES68462.1]
GT56
  P0H77_21940 [WES68207.1]
GT108
  P0H77_19470 [WES67763.1]
GT119
  P0H77_07325 (MrdB) [WES69789.1]
  P0H77_04590 (FtsW) [WES69292.1]
GTnc
  P0H77_13885 (WcaC) [WES66738.1]
  P0H77_13785 [WES66719.1]
  P0H77_16410 [WES67200.1]
CE4
  P0H77_08980 (PuuE) [WES70090.1]
CE8
  P0H77_07915 [WES69888.1]
CE9
  P0H77_08785 [WES70054.1]
  P0H77_07475 (NagA) [WES69811.1]
CE11
  P0H77_04625 (LpxC) [WES69299.1]
CBM34+GH13
  P0H77_05860 (MalZ) [WES70603.1]
CBM48+GH13
  P0H77_16965 (TreZ) [WES67299.1]
  P0H77_01855 (GlgX) [WES68784.1]
  P0H77_01850 (GlgB) [WES68783.1]
CBM50
  P0H77_17710 (ActS) [WES67438.1]
  P0H77_12885 (MepM) [WES66569.1]
  P0H77_16600 (LysM) [WES67235.1]
  P0H77_17110 (NlpD) [WES70723.1]

Together, these records describe Superficieibacter sp. HKU1.